Organism: Priestia aryabhattai. Proteins placed by automatic annotation (unreviewed entries).

Sub-pathway: L-seryl-tRNA(Sec) from L-serine and tRNA(Sec)
Step 1 of 1: serine--tRNA ligase (EC 6.1.1.11). Genes: serS (HNP21_006325, A0A1S2BYX5)
  tRNA(Sec) + L-serine + ATP = L-seryl-tRNA(Sec) + AMP + diphosphate + H(+) [RHEA:42580]
  tRNA(Ser) + L-serine + ATP = L-seryl-tRNA(Ser) + AMP + diphosphate + H(+) [RHEA:12292]

Pathway: selenocysteinyl-tRNA(Sec) biosynthesis (aminoacyl-trna biosynthesis) in Priestia aryabhattai.
